A KEGG organism pathway
Organism: Nicoliella spurrieriana (Prokaryotes > Bacteria > Bacilli > Nicoliella)
Projected from a reference pathway through KEGG orthologs, so not all of it need apply to this organism.

Reactions:
- D-Fructose => D-Fructose 6-phosphate. ATP + D-Fructose <=> ADP + D-Fructose 6-phosphate (R00760, EC 2.7.1.4). Catalysed by fructokinase: MOO44_03725, MOO44_03730, MOO44_01320.
- D-Glyceraldehyde 3-phosphate <=> Glycerone phosphate (R01015, EC 5.3.1.1). Catalysed by triosephosphate isomerase (TIM): tpiA (MOO44_01970).

Compounds on the reference map, across all species:
D-Fructose 6-phosphate; D-Fructose; GDP-mannose; Glycerone phosphate; D-Glyceraldehyde 3-phosphate; D-Mannose; (S)-Lactate; L-Sorbose; alpha-D-Glucose; D-Mannose 6-phosphate; GDP-L-fucose; D-Fructose 1,6-bisphosphate; Mannitol; (S)-Lactaldehyde; Mannan; L-Rhamnose; D-Glyceraldehyde; D-Mannose 1-phosphate; D-Mannitol 1-phosphate; beta-D-Fructose 2,6-bisphosphate; D-Sorbitol; L-Rhamnulose; GDP-D-mannuronate; L-Fucose; D-Fructose 1-phosphate; Sorbitol 6-phosphate; L-Fuculose 1-phosphate; L-Rhamnulose 1-phosphate; GDP-4-dehydro-6-deoxy-D-mannose; Fructan; D-Allose; L-Fuconate; L-Fuculose; (Alginate)n; L-Rhamnonate; L-Rhamnofuranose; 1,4-beta-D-Mannan; Sorbose 1-phosphate; D-Allose 6-phosphate; GDP-6-deoxy-D-talose; L-Fucose 1-phosphate; L-Rhamnono-1,4-lactone; GDP-6-deoxy-D-mannose; beta-D-Fructose 2-phosphate; 2-Dehydro-3-deoxy-L-fuconate; 2-Dehydro-3-deoxy-L-rhamnonate; (beta-D-Mannuronate)n; Oligouronide with 4-deoxy-alpha-L-erythro-hex-4-enopyranuronosyl group; ADP-mannose; 2-(alpha-D-Mannosyl)-3-phosphoglycerate; 2-O-(alpha-D-Mannosyl)-D-glycerate; L-Fucono-1,5-lactone; D-Allulose 6-phosphate; 2,4-Diketo-3-deoxy-L-fuconate; beta-L-Fucopyranose

The pathway described above: Fructose and mannose metabolism - Nicoliella spurrieriana
KEGG pathway lbe00051
Class: Metabolism > Carbohydrate metabolism

Related pathways:
- Glycolysis / Gluconeogenesis; Galactose metabolism; Amino sugar and nucleotide sugar metabolism; Pyruvate metabolism
